Organism: Glycine max
Source: MapMan bin assignment (PLAZA 5.0)

Genes assigned to this bin (4):
- Glyma.16G155400
- LOC100305894 (uncharacterized LOC100305894)
- LOC100803930 (uncharacterized LOC100803930)
- LOC100816118 (uncharacterized LOC100816118)

MapMan bin: Protein modification > acetylation > N-terminal acetylase (NAA70)
Identifier: 18.2.6
Parent bin: Protein modification > acetylation
